MapMan bin: Amino acid metabolism > biosynthesis > glutamate family > histidine > imidazoleglycerol-phosphate dehydratase
Species: Punica granatum
Database: MapMan bin assignment (PLAZA 5.0)
Identifier: 4.1.1.2.6
Parent bin: Amino acid metabolism > biosynthesis > glutamate family > histidine

Genes assigned to this bin (2):
- PGR004G1517
- PGR031G0449
